One subsystem of 2758443.3 (emmamglass/ProbioticsAndWomensHealth), a genome-scale metabolic model of Mixta mediterraneensis: 6 reactions and 9 genes.
The model file names no subsystems; reactions are grouped by the subsystem or pathway that their identifiers have in BiGG, VMH, KEGG or MetaCyc, so a group may be only a fragment of its pathway.
Identifiers like tra:Trad_1870 are KEGG genes, often of other species, which seem to stand in for this genome's matching genes.

1. Monoacylglycerol Acylhydrolase, EC 3.1.1.23, 3.1.1.79
   Glyceride + H2O <=> Carboxylic acid + H+ + Glycerol  (cytosol)
   Genes: tra:Trad_1870

2. ATP:glycerol 3-phosphotransferase, EC 2.7.1.30
   Glycerol + ATP <=> ADP + H+ + Glycerol-3-phosphate  (cytosol)
   Genes: pagc:BEE12_06230 or pagc:BEE12_14570

3. Glycerol:Nad+ 2-Oxidoreductase, EC 1.1.1.6
   NAD + Glycerol <=> NADH + H+ + Glycerone  (cytosol)
   Genes: shv:AAT16_04270

4. ATP:glycerone phosphotransferase, EC 2.7.1.29
   ATP + Glycerone <=> ADP + H+ + Glycerone-phosphate  (cytosol)
   Genes: ent:Ent638_3653 or ami:Amir_2647

5. Phosphatidylglycerol:Membrane-Derived-Oligosaccharide-D-Glucose Glycerophosphotransferase, EC 2.7.8.20
   Diglucosyl-diacylglycerol + Phosphatidylglycerol <=> Glycerophosphoglycoglycerolipid + 1,2-Diacyl-sn-glycerol  (cytosol)
   Genes: cagg:HYG79_17185

6. ATP:1,2-diacylglycerol 3-phosphotransferase, EC 2.7.1.107
   1,2-Diacyl-sn-glycerol + ATP <=> ADP + H+ + 1,2-diacyl-sn-glycerol 3-phosphate  (cytosol)
   Genes: stea:C0679_12870 or pagg:AL522_05690

Genes: stea:C0679_12870, pagg:AL522_05690, pagc:BEE12_06230, pagc:BEE12_14570, ent:Ent638_3653, ami:Amir_2647, tra:Trad_1870, cagg:HYG79_17185, shv:AAT16_04270

Subsystem: Glycerolipid metabolism